Pathway: D-Amino acid metabolism - Natrinema sp. J7-2
KEGG pathway nat00470
Organism: Natrinema sp. J7-2 (Prokaryotes > Archaea > Methanobacteriota > Natrinema)
Derived from the reference map by orthology, which does not show that the pathway is active here.
Only part of this genome's gene assignments is listed here.
Class: Metabolism > Metabolism of other amino acids

[Reactions]
  2,5-Dioxopentanoate => 2-Oxoglutarate. 2,5-Dioxopentanoate + NADP+ + H2O <=> 2-Oxoglutarate + NADPH + H+ (R00264, EC 1.2.1.26). Catalysed by 2,5-dioxopentanoate dehydrogenase: NJ7G_1012.
  D-Glutamine => D-Glutamate. D-Glutamine + H2O <=> D-Glutamate + Ammonia (R01579, EC 3.5.1.2). Catalysed by phosphoribosylformylglycinamidine synthase subunit PurQ / glutaminase: NJ7G_3964.
  D-Glutamate => N-Acetyl-D-glutamate. D-Glutamate + Acetyl-CoA <=> N-Acetyl-D-glutamate + CoA (R13096, EC 2.3.1.-). Catalysed by D-glutamate N-acetyltransferase: NJ7G_3830.
  N-Acetyl-D-glutamate <=> N-Acetyl-L-glutamate (R13097, EC 5.1.1.25). Catalysed by L-Ala-D/L-Glu epimerase / N-acetyl-D-glutamate racemase: NJ7G_3104, NJ7G_3831.
  LL-2,6-Diaminoheptanedioate <=> meso-2,6-Diaminoheptanedioate (R02735, EC 5.1.1.7). Catalysed by diaminopimelate epimerase: NJ7G_4046.
  meso-2,6-Diaminoheptanedioate => L-Lysine. meso-2,6-Diaminoheptanedioate <=> L-Lysine + CO2 (R00451, EC 4.1.1.20). Catalysed by diaminopimelate decarboxylase: NJ7G_4047.
